Organism: Brassica napus
Source: MapMan bin assignment (PLAZA 5.0)

Genes assigned to this bin (10):
A04p19290, A05p16880, A06p18860, A06p27980, A10p09940, C03p65900, C04p54750, C06p16670, C08p23860, C09p41650

MapMan bin: Cell wall organisation > lignin > monolignol biosynthesis > Cyt-P450 hydroxylase scaffold protein (MSBP)
Identifier: 21.6.1.9
Parent bin: Cell wall organisation > lignin > monolignol biosynthesis
